Pathway: Platelet activation - Nannospalax galili (Upper Galilee mountains blind mole rat)
KEGG pathway ngi04611
Organism: Nannospalax galili (Upper Galilee mountains blind mole rat) (Eukaryotes > Animals > Mammals > Rodents)
Projected from a reference pathway through KEGG orthologs, so not all of it need apply to this organism.
Class: Organismal Systems > Immune system

[Interactions and regulation (reference wiring, genes placed by orthology)]
- Thromboxane A2 activates Tbxa2r.
- Tbxa2r activates Gna13 and Gnaq.
- Gna13 activates Arhgef1/Arhgef12.
- Arhgef1/Arhgef12 activates Rhoa/103743359 [RHOA].
- Rhoa/103743359 [RHOA] activates Rock1/Rock2.
- Rock1/Rock2 activates Ppp1ca group (Ppp1ca, Ppp1cb, Ppp1cc, Ppp1r12a) by phosphorylation.
- Ppp1ca group activates 103735401 [MYL12]/103735402 [MYL12] by dephosphorylation.
- Gnaq activates Plcb1/Plcb3/Plcb2.
- Plcb1/Plcb3/Plcb2 activates D-myo-Inositol 1,4,5-trisphosphate and Diacylglycerol.
- D-myo-Inositol 1,4,5-trisphosphate activates Itpr1/Itpr3.
- Diacylglycerol activates Prkcz/Prkci and Rasgrp1/Rasgrp2.
- Rasgrp1/Rasgrp2 activates Rap1a/Rap1b.
- Rasgrp1/Rasgrp2 indirectly activates Pla2g4a group (Pla2g4a, Pla2g4c, Pla2g4b, Pla2g4e, Pla2g4d, Pla2g4f).
- Rap1a/Rap1b activates Apbb1ip.
- Apbb1ip activates Tln1/Tln2.
- Tln1/Tln2 activates Itga2b/Itgb3.
- Itga2b/Itgb3 activates Gna13.
- Itga2b/Itgb3 binds Fga/Fgb/Fgg.
- Gna13 activates Src.
- Src activates Arhgap35 by phosphorylation.
- Src activates Fcgr2a.
- Arhgap35 inhibits Rhoa/103743359 [RHOA].
- Fcgr2a activates Syk.
- Syk activates Plcg2/103725694 [PLCG2].
- Plcg2/103725694 [PLCG2] activates D-myo-Inositol 1,4,5-trisphosphate and Diacylglycerol.
- Pla2g4a group activates Arachidonate.
- Prkcz/Prkci activates Rap1a/Rap1b.
- F2 activates F2r/F2rl3.
- F2r/F2rl3 activates Gna13 and Gnaq.
- ATP activates P2rx1.
- Stim1 indirectly activates Orai1.
- ADP activates P2rx1, P2ry1 and P2ry12.
- P2ry1 activates Gnaq.
- P2ry12 activates Gnai1 group (Gnai1, Gnai3, Gnai2, 103724646 [GNAI]).
- Gnai1 group activates Pik3cg/Pik3r5/Pik3r6.
- Gnai1 group inhibits Adcy1 group (Adcy1, Adcy2, Adcy3, Adcy4, Adcy5, Adcy6, Adcy7, Adcy8, Adcy9).
- Adcy1 group activates 3',5'-Cyclic AMP.
- 3',5'-Cyclic AMP inhibits Itpr1/Itpr3.
- 3',5'-Cyclic AMP activates Prkacb/Prkaca.
- Prkacb/Prkaca activates Vasp by phosphorylation.
- Vasp activates Actg1/Actb.
- Actg1/Actb activates Itga2b/Itgb3.
- Calcium cation activates Mylk2 group (Mylk2, Mylk4, Mylk, Mylk3) and Rasgrp1/Rasgrp2.
- Mylk2 group activates 103735401 [MYL12]/103735402 [MYL12] by phosphorylation.
- Fermt3 activates Itga2b/Itgb3.
- Col1a2/Col1a1/Col3a1 activates Gp6 and Itga2/Itgb1.
- Gp6 binds Lyn, Fyn and Fcer1g.
- Fcer1g binds Syk.
- Fcer1g activates Pik3cd group (Pik3cd, Pik3ca, Pik3cb, Pik3r2, Pik3r3, Pik3r1).
- Pik3cd group indirectly activates the complex of Lcp2 + Btk + Plcg2/103725694 [PLCG2] and Akt3/Akt2/Akt1.
- Akt3/Akt2/Akt1 activates Nos3 by phosphorylation.
- Nos3 activates Nitric oxide.
- Nitric oxide activates Gucy1a2 group (Gucy1a2, Gucy1a1, Gucy1b1, 103727194 [GUCY1B]).
- Gucy1a2 group activates 3',5'-Cyclic GMP.
- 3',5'-Cyclic GMP activates Prkg1/Prkg2.
- Prkg1/Prkg2 activates Mapk12 group (Mapk12, Mapk11, Mapk13, Mapk14).
- Mapk12 group activates Mapk3/Mapk1.
- Mapk3/Mapk1 indirectly activates Pla2g4a group.
- Fyn activates Fcer1g by phosphorylation.
- Lyn activates Fcer1g by phosphorylation.
- Itga2/Itgb1 activates Pik3cd group.
- Prostaglandin I2 activates Ptgir.
- Ptgir activates Gnas/103741466 [GNAS].
- Gnas/103741466 [GNAS] activates Adcy1 group.
- Phosphatidylinositol-3,4,5-trisphosphate activates Rasgrp1/Rasgrp2 and Akt3/Akt2/Akt1.
- Adamts13 inhibits Vwf.
- Vwf activates the complex of Gp1ba + Gp1bb + Gp9 + Gp5.
- The complex of Gp1ba + Gp1bb + Gp9 + Gp5 binds Lyn.
- The complex of Gp1ba + Gp1bb + Gp9 + Gp5 activates Pik3cd group.
- Ptgs1 activates Prostaglandin H2 and Prostaglandin G2.
- Tbxas1 activates Thromboxane A2.

[Genes]
- Ptgs1 (103734478): prostaglandin-endoperoxide synthase 1 [K00509; EC 1.14.99.1]
- Mylk2 (103731078): myosin light chain kinase 2 [K00907; EC 2.7.11.18]
- Mylk4 (103737011): myosin light chain kinase family member 4 [K00907; EC 2.7.11.18]
- Mylk (103741992): myosin light chain kinase [K00907; EC 2.7.11.18]
- Mylk3 (103745443): myosin light chain kinase 3 [K00907; EC 2.7.11.18]
- Pik3cd (103733121): phosphatidylinositol-4,5-bisphosphate 3-kinase catalytic subunit delta [K00922; EC 2.7.1.153]
- Pik3ca (103738596): phosphatidylinositol-4,5-bisphosphate 3-kinase catalytic subunit alpha [K00922; EC 2.7.1.153]
- Pik3cb (103742946): phosphatidylinositol-4,5-bisphosphate 3-kinase catalytic subunit beta [K00922; EC 2.7.1.153]
- F2 (103742495): coagulation factor II, thrombin [K01313; EC 3.4.21.5]
- Tbxas1 (103726097): thromboxane A synthase 1 [K01832; EC 5.3.99.5]
- Pik3r2 (103726879): phosphoinositide-3-kinase regulatory subunit 2 [K02649]
- Pik3r3 (103730305): phosphoinositide-3-kinase regulatory subunit 3 [K02649]
- Pik3r1 (103738715): phosphoinositide-3-kinase regulatory subunit 1 [K02649]
- Vwf (103727534): von Willebrand factor [K03900]
- Fga (103750994): fibrinogen alpha chain [K03903]
- Fgb (103750993): fibrinogen beta chain [K03904]
- Fgg (103750995): fibrinogen gamma chain [K03905]
- F2r (103752270): coagulation factor II thrombin receptor [K03914]
- F2rl3 (103726912): F2R like thrombin/trypsin receptor 3 [K04236]
- Ptgir (103724730): prostaglandin I2 (prostacyclin) receptor (IP) [K04263]
- Tbxa2r (103737260): thromboxane A2 receptor [K04264]
- P2ry1 (103743373): purinergic receptor P2Y1 [K04270]
- P2ry12 (103743555): purinergic receptor P2Y12 [K04298]
- Prkacb (103728095): protein kinase cAMP-activated catalytic subunit beta [K04345; EC 2.7.11.11]
- Prkaca (103751850): protein kinase cAMP-activated catalytic subunit alpha [K04345; EC 2.7.11.11]
- Rasgrp1 (103727451): RAS guanyl releasing protein 1 [K04350]
- Rap1a (103734905): RAP1A, member of RAS oncogene family [K04353]
- Mapk3 (103726390): mitogen-activated protein kinase 3 [K04371; EC 2.7.11.24]
- Mapk1 (103741442): mitogen-activated protein kinase 1 [K04371; EC 2.7.11.24]
- Mapk12 (103735473): mitogen-activated protein kinase 12 [K04441; EC 2.7.11.24]
- Mapk11 (103735474): mitogen-activated protein kinase 11 [K04441; EC 2.7.11.24]
- Mapk13 (103739659): mitogen-activated protein kinase 13 [K04441; EC 2.7.11.24]
- Mapk14 (103739660): mitogen-activated protein kinase 14 [K04441; EC 2.7.11.24]
- Akt3 (103746884): AKT serine/threonine kinase 3 [K04456; EC 2.7.11.1]
- Akt2 (103750757): AKT serine/threonine kinase 2 [K04456; EC 2.7.11.1]
- Akt1 (103752536): AKT serine/threonine kinase 1 [K04456; EC 2.7.11.1]
- 103743359: transforming protein RhoA-like [K04513]
- Rhoa (103750189): ras homolog family member A [K04513]
- Rock1 (103728977): Rho associated coiled-coil containing protein kinase 1 [K04514; EC 2.7.11.39]
- 103724646: guanine nucleotide-binding protein G(i) subunit alpha-2-like [K04630]
- Gnai1 (103732220): G protein subunit alpha i1 [K04630]
- Gnai3 (103747835): G protein subunit alpha i3 [K04630]
- Gnai2 (103750163): G protein subunit alpha i2 [K04630]
- 103741466: neuroendocrine secretory protein 55 [K04632]
- Gnas (103741475): GNAS complex locus [K04632]
- Gnaq (103734421): guanine nucleotide-binding protein G(q) subunit alpha [K04634]
- Gna13 (103742208): G protein subunit alpha 13 [K04639]
- Itpr1 (103751203): inositol 1,4,5-trisphosphate receptor type 1 [K04958]
- Itpr3 (103739696): inositol 1,4,5-trisphosphate receptor type 3 [K04960]
- P2rx1 (103751989): purinergic receptor P2X 1 [K05215]
- Actg1 (103730387): actin gamma 1 [K05692]
- Actb (103748659): actin beta [K05692]
- Fyn (103749533): FYN proto-oncogene, Src family tyrosine kinase [K05703; EC 2.7.10.2]
- Src (103752029): SRC proto-oncogene, non-receptor tyrosine kinase [K05704; EC 2.7.10.2]
- Itgb1 (103745645): integrin subunit beta 1 [K05719]
- Arhgap35 (103724803): Rho GTPase activating protein 35 [K05732]
- Lyn (103734185): LYN proto-oncogene, Src family tyrosine kinase [K05854; EC 2.7.10.2]
- Syk (103745419): spleen associated tyrosine kinase [K05855; EC 2.7.10.2]
- Plcb1 (103735195): phospholipase C beta 1 [K05858; EC 3.1.4.11]
- Plcb3 (103738797): phospholipase C beta 3 [K05858; EC 3.1.4.11]
- Plcb2 (103741502): phospholipase C beta 2 [K05858; EC 3.1.4.11]
- 103725694: 1-phosphatidylinositol 4,5-bisphosphate phosphodiesterase gamma-2-like [K05859; EC 3.1.4.11]
- Plcg2 (103748739): 1-phosphatidylinositol 4,5-bisphosphate phosphodiesterase gamma-2 [K05859; EC 3.1.4.11]
- Prkci (103731703): protein kinase C iota [K06069; EC 2.7.11.13]
- Col1a2 (103725222): collagen type I alpha 2 chain [K06236]
- Col1a1 (103738382): collagen type I alpha 1 chain [K06236]
- Gp5 (103738869): platelet glycoprotein V [K06260]
- Gp1ba (103752197): platelet glycoprotein Ib alpha chain [K06261]
- Gp1bb (103742063): platelet glycoprotein Ib beta chain [K06262]
- Gp9 (103730329): platelet glycoprotein IX [K06263]
- Gp6 (103749697): platelet glycoprotein VI [K06264]
- Ppp1ca (103725581): protein phosphatase 1 catalytic subunit alpha [K06269; EC 3.1.3.16]
- Ppp1cb (103730228): protein phosphatase 1 catalytic subunit beta [K06269; EC 3.1.3.16]
- Ppp1cc (103739088): protein phosphatase 1 catalytic subunit gamma [K06269; EC 3.1.3.16]
- Ppp1r12a (103749250): protein phosphatase 1 regulatory subunit 12A [K06270]
- Tln1 (103741540): talin 1 [K06271]
- Tln2 (103752301): talin 2 [K06271]
- Vasp (103749195): vasodilator-stimulated phosphoprotein [K06274]
- Fcgr2a (103746769): Fc fragment of IgG receptor IIa [K06472]
- Itga2b (103738294): integrin subunit alpha 2b [K06476]
- Itga2 (103734059): integrin subunit alpha 2 [K06481]
- Itgb3 (103724762): integrin subunit beta 3 [K06493]
- Lcp2 (103748176): lymphocyte cytosolic protein 2 [K07361]
- Btk (103746197): Bruton tyrosine kinase [K07370; EC 2.7.10.2]
- Prkg1 (103732508): protein kinase, cGMP-dependent, type I [K07376; EC 2.7.11.12]
- Arhgef12 (103727935): Rho guanine nucleotide exchange factor 12 [K07532]
- Rap1b (103745076): RAP1B, member of RAS oncogene family [K07836]
- Fcer1g (103745950): Fc fragment of IgE receptor Ig [K07983]
- Adcy1 (103741433): adenylate cyclase 1 [K08041; EC 4.6.1.1]
- Adcy2 (103735350): adenylate cyclase 2 [K08042; EC 4.6.1.1]
- Adcy3 (103746460): adenylate cyclase 3 [K08043; EC 4.6.1.1]
- Adcy4 (103739411): adenylate cyclase 4 [K08044; EC 4.6.1.1]
- Adcy5 (103741989): adenylate cyclase 5 [K08045; EC 4.6.1.1]
- Adcy6 (103750558): adenylate cyclase 6 [K08046; EC 4.6.1.1]
- Adcy7 (103730120): adenylate cyclase 7 [K08047; EC 4.6.1.1]
- Adcy8 (103743923): adenylate cyclase 8 [K08048; EC 4.6.1.1]
- Adcy9 (103744458): adenylate cyclase 9 [K08049; EC 4.6.1.1]
- Snap23 (103744957): synaptosome associated protein 23 [K08508]
- Vamp8 (103739794): vesicle associated membrane protein 8 [K08512]
- Adamts13 (103742812): ADAM metallopeptidase with thrombospondin type 1 motif 13 [K08627; EC 3.4.24.87]
- Gucy1a2 (103731324): guanylate cyclase 1 soluble subunit alpha 2 [K12318; EC 4.6.1.2]
- Gucy1a1 (103751001): guanylate cyclase 1 soluble subunit alpha [K12318; EC 4.6.1.2]
- 103727194: guanylate cyclase soluble subunit beta-2-like [K12319; EC 4.6.1.2]
- Gucy1b1 (103751002): guanylate cyclase 1 soluble subunit beta [K12319; EC 4.6.1.2]
- Arhgef1 (103744614): Rho guanine nucleotide exchange factor 1 [K12330]
- Rasgrp2 (103738782): RAS guanyl releasing protein 2 [K12361]
- 103735401: myosin regulatory light polypeptide 9 [K12757]
- 103735402: myosin regulatory light chain 12B [K12757]
- Nos3 (103745303): nitric oxide synthase 3 [K13242; EC 1.14.13.39]
- Orai1 (103739067): ORAI calcium release-activated calcium modulator 1 [K16056]
- Stim1 (103750825): stromal interaction molecule 1 [K16059]
- Pla2g4a (103726649): phospholipase A2 group IVA [K16342; EC 3.1.1.4]
- Pla2g4c (103732429): phospholipase A2 group IVC [K16342; EC 3.1.1.4]
- Pla2g4b (103744942): phospholipase A2 group IVB [K16342; EC 3.1.1.4]
- Pla2g4e (103744945): phospholipase A2 group IVE [K16342; EC 3.1.1.4]
- Pla2g4d (103744946): phospholipase A2 group IVD [K16342; EC 3.1.1.4]
- Pla2g4f (103744947): phospholipase A2 group IVF [K16342; EC 3.1.1.4]
- Fermt3 (103738803): fermitin family member 3 [K17084]
- Rock2 (103747607): Rho associated coiled-coil containing protein kinase 2 [K17388; EC 2.7.11.39]
- Apbb1ip (103732999): amyloid beta A4 precursor protein-binding family B member 1-interacting protein [K17704]
- Prkcz (103749769): protein kinase C zeta [K18952; EC 2.7.11.13]
- Prkg2 (103735969): protein kinase, cGMP-dependent, type II [K19477; EC 2.7.11.12]
- Col3a1 (103736175): collagen type III alpha 1 chain [K19720]
- Pik3cg (103732179): phosphatidylinositol-4,5-bisphosphate 3-kinase catalytic subunit gamma [K21289; EC 2.7.1.153]
- Pik3r5 (103752079): phosphoinositide-3-kinase regulatory subunit 5 [K21290]
- Pik3r6 (103752080): phosphoinositide-3-kinase regulatory subunit 6 [K21290]
